# External stimuli response > pathogen > pattern-triggered immunity (PTI) network > bacterial elicitor response

Organism: Beta vulgaris subsp. vulgaris
Source: MapMan bin assignment (MapMan store resource 534)

External stimuli response > pathogen > pattern-triggered immunity (PTI) network > bacterial elicitor response > FLS2-BAK1 flagellin receptor complex (6):
- bv_002600_mhch
- bv1_021950_mggg
- bv1_021420_nhrm
- bv1_021970_yuak
- bv7_173800_yxri
- bv5_111200_catn

External stimuli response > pathogen > pattern-triggered immunity (PTI) network > bacterial elicitor response > protein kinase (BSK1) (2):
bv9_212860_gqnp, bv1_022890_iikq

External stimuli response > pathogen > pattern-triggered immunity (PTI) network > bacterial elicitor response > protein kinase (PCRK) (1):
bv7_162090_dort

Identifier: 26.9.1.1
Parent bin: External stimuli response > pathogen > pattern-triggered immunity (PTI) network
Child terms with annotated genes: External stimuli response > pathogen > pattern-triggered immunity (PTI) network > bacterial elicitor response > FLS2-BAK1 flagellin receptor complex (6); External stimuli response > pathogen > pattern-triggered immunity (PTI) network > bacterial elicitor response > protein kinase (BSK1) (2); External stimuli response > pathogen > pattern-triggered immunity (PTI) network > bacterial elicitor response > protein kinase (PCRK) (1)
